A KEGG organism pathway
Organism: Conexivisphaera calida (Prokaryotes > Archaea > Nitrososphaerota > Conexivisphaera)
The steps and any description are KEGG's general ones. This genome's genes are matched to them by orthology.

Reaction sequence 1 (genes listed for only part of it):
(1) Acetyl-CoA => Pyruvate. 2 Reduced ferredoxin + Acetyl-CoA + CO2 + 2 H+ <=> 2 Oxidized ferredoxin + Pyruvate + CoA (R01196, EC 1.2.7.1, 1.2.7.11). Catalysed by pyruvate ferredoxin oxidoreductase alpha subunit: NAS2_1234; pyruvate ferredoxin oxidoreductase beta subunit: NAS2_1235; pyruvate ferredoxin oxidoreductase delta subunit: NAS2_1233; pyruvate ferredoxin oxidoreductase gamma subunit: NAS2_1232; 2-oxoglutarate/2-oxoacid ferredoxin oxidoreductase subunit alpha: NAS2_1197, NAS2_1464; 2-oxoglutarate/2-oxoacid ferredoxin oxidoreductase subunit beta: NAS2_0098, NAS2_0792, NAS2_1196, NAS2_1463.
(2) Pyruvate => Phosphoenolpyruvate. Reaction R00199. No gene is listed for this step.
(3) Phosphoenolpyruvate => Oxaloacetate. Reaction R00345. No gene is listed for this step.
(4) Oxaloacetate => (S)-Malate. (S)-Malate + NAD+ <=> Oxaloacetate + NADH + H+ (R00342, EC 1.1.1.37). Catalysed by malate dehydrogenase: NAS2_0515.
(5) (S)-Malate <=> Fumarate. (S)-Malate <=> Fumarate + H2O (R01082, EC 4.2.1.2). Catalysed by fumarate hydratase subunit beta: NAS2_0387; fumarate hydratase, class II: NAS2_0827.
(6) Fumarate <=> Succinate. Quinone + Succinate <=> Hydroquinone + Fumarate (R02164, EC 1.3.5.1). Catalysed by succinate dehydrogenase flavoprotein subunit: NAS2_0403; succinate dehydrogenase iron-sulfur subunit: NAS2_0406; succinate dehydrogenase cytochrome b subunit: NAS2_0404; succinate dehydrogenase membrane anchor subunit: NAS2_0405.
(7) Succinate => Succinyl-CoA. ATP + Succinate + CoA <=> ADP + Orthophosphate + Succinyl-CoA (R00405, EC 6.2.1.5). Catalysed by succinyl-CoA synthetase alpha subunit: NAS2_0613; succinyl-CoA synthetase beta subunit: NAS2_0612.
(8) Succinyl-CoA => Succinate semialdehyde. Succinyl-CoA + NADPH + H+ <=> Succinate semialdehyde + NADP+ + CoA (R09280, EC 1.2.1.76). Catalysed by succinyl-CoA reductase: NAS2_0171.
(9) Succinate semialdehyde => 4-Hydroxybutanoic acid. Reaction R09281. No gene is listed for this step.
(10) 4-Hydroxybutanoic acid => 4-Hydroxybutyryl-CoA. Reaction R09279. No gene is listed for this step.
(11) 4-Hydroxybutyryl-CoA => Crotonoyl-CoA. Reaction R10782. No gene is listed for this step.
(12) Crotonoyl-CoA => (S)-3-Hydroxybutanoyl-CoA. (S)-3-Hydroxybutanoyl-CoA <=> Crotonoyl-CoA + H2O (R03026, EC 4.2.1.17). Catalysed by enoyl-CoA hydratase / 3-hydroxyacyl-CoA dehydrogenase: NAS2_0087, NAS2_0448.
(13) (S)-3-Hydroxybutanoyl-CoA => Acetoacetyl-CoA. (S)-3-Hydroxybutanoyl-CoA + NAD+ <=> Acetoacetyl-CoA + NADH + H+ (R01975, EC 1.1.1.35). Catalysed by enoyl-CoA hydratase / 3-hydroxyacyl-CoA dehydrogenase: NAS2_0087, NAS2_0448.
(14) Acetoacetyl-CoA => Acetyl-CoA. 2 Acetyl-CoA <=> CoA + Acetoacetyl-CoA (R00238, EC 2.3.1.9). Catalysed by acetyl-CoA C-acetyltransferase: NAS2_0411, NAS2_0527, NAS2_0765.

Reaction sequence 2 (genes listed for only part of it):
(1) Acetyl-CoA => Pyruvate. Reaction R01196 (NAS2_1234, NAS2_1235, NAS2_1233, NAS2_1232, NAS2_1197, NAS2_1464, NAS2_0098, NAS2_0792, NAS2_1196, NAS2_1463), as in step 1 of reaction sequence 1.
(2) Pyruvate => Phosphoenolpyruvate. ATP + Pyruvate + Orthophosphate <=> AMP + Phosphoenolpyruvate + Diphosphate (R00206, EC 2.7.9.1). Catalysed by pyruvate, orthophosphate dikinase: NAS2_0593.
(3) Phosphoenolpyruvate => Oxaloacetate. Reaction R00345. No gene is listed for this step.
(4) Oxaloacetate => (S)-Malate. Reaction R00342 (NAS2_0515), as in step 4 of reaction sequence 1.
(5) (S)-Malate <=> Fumarate. Reaction R01082 (NAS2_0387, NAS2_0827), as in step 5 of reaction sequence 1.
(6) Fumarate <=> Succinate. Reaction R02164 (NAS2_0403, NAS2_0406, NAS2_0404, NAS2_0405), as in step 6 of reaction sequence 1.
(7) Succinate => Succinyl-CoA. Reaction R00405 (NAS2_0613, NAS2_0612), as in step 7 of reaction sequence 1.
(8) Succinyl-CoA => 2-Oxoglutarate. 2 Reduced ferredoxin + Succinyl-CoA + CO2 + 2 H+ <=> 2 Oxidized ferredoxin + 2-Oxoglutarate + CoA (R01197, EC 1.2.7.11, 1.2.7.3). Catalysed by 2-oxoglutarate/2-oxoacid ferredoxin oxidoreductase subunit alpha: NAS2_1197, NAS2_1464; 2-oxoglutarate/2-oxoacid ferredoxin oxidoreductase subunit beta: NAS2_0098, NAS2_0792, NAS2_1196, NAS2_1463; 2-oxoglutarate ferredoxin oxidoreductase subunit delta: NAS2_1465; 2-oxoglutarate ferredoxin oxidoreductase subunit gamma: NAS2_0097, NAS2_0793, NAS2_1462.
(9) 2-Oxoglutarate => Isocitrate. Reaction R00267. No gene is listed for this step.
(10) Isocitrate => cis-Aconitate. Isocitrate <=> cis-Aconitate + H2O (R01900, EC 4.2.1.3). Catalysed by aconitate hydratase: NAS2_0595.
(11) cis-Aconitate => Citrate. Citrate <=> cis-Aconitate + H2O (R01325, EC 4.2.1.3). Catalysed by aconitate hydratase: NAS2_0595.
(12) Citrate => (3S)-Citryl-CoA. Reaction R01322. No gene is listed for this step.
(13) (3S)-Citryl-CoA => Oxaloacetate + Acetyl-CoA. (3S)-Citryl-CoA <=> Acetyl-CoA + Oxaloacetate (R00354, EC 4.1.3.34). Catalysed by citryl-CoA lyase: NAS2_1487.

Further reactions:
* (R)-Methylmalonyl-CoA <=> Succinyl-CoA (R00833, EC 5.4.99.2). Catalysed by methylmalonyl-CoA mutase, N-terminal domain: NAS2_0805; methylmalonyl-CoA mutase, C-terminal domain: NAS2_0806.
* Acetate => Acetyl-CoA. ATP + Acetate + CoA <=> AMP + Diphosphate + Acetyl-CoA (R00235, EC 6.2.1.1). Catalysed by acetyl-CoA synthetase: NAS2_1329.

Compounds on the reference map, across all species:
CO2; Pyruvate; Acetyl-CoA; 2-Oxoglutarate; Acetate; Oxaloacetate; Succinate; Glyoxylate; Formate; Phosphoenolpyruvate; Malonyl-CoA; Succinyl-CoA; Propanoyl-CoA; Tetrahydrofolate; Fumarate; 5,10-Methylenetetrahydrofolate; (S)-Malate; Citrate; 3-Oxopropanoate; Acetyl phosphate; Succinate semialdehyde; 10-Formyltetrahydrofolate; CO; HCO3-; Isocitrate; Acetoacetyl-CoA; cis-Aconitate; 5-Methyltetrahydrofolate; 5,10-Methenyltetrahydrofolate; (3S)-Citryl-CoA; (S)-Methylmalonyl-CoA; Crotonoyl-CoA; Propenoyl-CoA; 4-Hydroxybutanoic acid; (3S)-Citramalyl-CoA; 3-Hydroxypropanoate; (S)-3-Hydroxybutanoyl-CoA; (R)-Methylmalonyl-CoA; L-Malyl-CoA; 3-Hydroxypropionyl-CoA; L-erythro-3-Methylmalyl-CoA; 2-Methylfumaryl-CoA; 4-Hydroxybutyryl-CoA; 3-Methylfumaryl-CoA

Name of this pathway: Carbon fixation pathways in prokaryotes - Conexivisphaera calida
KEGG pathway ccai00720
Class: Metabolism > Energy metabolism

Carbon fixation is an important pathway for autotrophs living in various environments. Plants and cyanobacteria fix CO2 as organic compounds using solar energy mainly by the reductive pentose phosphate cycle (also called Calvin cycle, Calvin-Benson cycle, or Calvin-Benson-Bassham cycle). There are, at least, five additional carbon fixation pathways known to exist in autotrophic bacteria and archaea, which differ in reducing compounds, energy source, and oxygen sensitivity of enzymes. (i) The reductive citric acid cycle (Arnon-Buchanan cycle) is found in microaerophiles and anaerobes, such as green sulfur bacteria. In one complete turn of this cycle, four molecules of CO2 are fixed by the enzymes that are sensitive to oxygen, resulting in the production of one molecule of oxaloacetate, which is itself an intermediate of the cycle. (ii) The reductive acetyl-CoA pathway (Wood-Ljungdahl pathway) is found in strictly anaerobic bacteria and archaea (Proteobacteria, Planctomycetes, Spirochaetes, and Euryarchaeota), some of which are methane-forming. A bifunctional enzyme, carbon monoxide dehydrogenase/acetyl-CoA synthase, catalyzes the reactions from CO2 to CO and from CO2 to a methyl group, and then to generate acetyl-CoA. (iii) The 3-hydroxypropionate bicycle is found in some green non-sulphur bacteria of the family Chloroflexaceae. In one complete turn of this bicycle, three molecules of bicarbonate are converted into one molecule of pyruvate. In addition, this bicycle provides the secondary benefit of useful intermediates for biosynthesis: acetyl-CoA, glyoxylate, and succinyl-CoA. (iv) The hydroxypropionate-hydroxybutyrate cycle is found in aerobic Crenarchaeota, Acidianus, Metallosphaera, and Sulfolobales. Some of the intermediates and the carboxylation reactions are the same as in the 3-hydroxypropionate bicycle. One complete turn of this cycle generates two molecules of acetyl-CoA, one of which is reutilized in the the cycle and the other is removed for cell material biosynthesis. (v) The dicarboxylate-hydroxybutyrate cycle was named after its intermediates: succinate (a kind of dicarboxylate) and hydroxybutyrate. This cycle has been found only in Ignicoccus hospitals, a strictly anaerobic hyperthermophilic archaea. Recent genome study suggests that this cycle may exist in Desulfurococcales (to which Ignicoccus belongs) and Thermoproteales (a taxon close to the origin of archaea). The first half of the cycle, from acetyl-CoA to succinate-CoA, corresponds to the reductive citric acid cycle and the latter half of the cycle, from succinate-CoA to two molecules of acetyl-CoA, corresponds to the hydroxypropionate-hydroxybutyrate cycle.

Related pathways:
* Carbon fixation by Calvin cycle
